Organism: Devosia limi DSM 17137. Proteins placed by automatic annotation (unreviewed entries).

Other members. Genes: VW29_12815 (A0A0F5LP90)

Pathway: UDP-alpha-D-xylose biosynthesis (nucleotide-sugar biosynthesis) in Devosia limi DSM 17137.
